A KEGG organism pathway
Organism: Brucella vulpis (Prokaryotes > Bacteria > Alphaproteobacteria > Brucella)
Genes are placed on KEGG's reference pathway by orthology. The organism may not use every step.

Genes:
* BF3285c1_1731: outer membrane efflux family protein [K12340]
* BF3285c1_1682: bifunctional preprotein translocase subunit SecD/SecF [K12257]
* BF3285c1_2135: bifunctional preprotein translocase subunit SecD/SecF [K12257]
* secE (BF3285c1_2059): preprotein translocase subunit SecE [K03073]
* secG (BF3285c1_1950): preprotein translocase subunit SecG [K03075]
* secY (BF3285c1_2025): preprotein translocase subunit SecY [K03076]
* BF3285c1_1681: preprotein translocase, YajC subunit [K03210]
* BF3285c2_0552: putative inner membrane protein translocase component YidC [K03217]
* secA (BF3285c1_0630): preprotein translocase subunit SecA [K03070; EC 7.4.2.8]
* BF3285c1_0621: signal recognition particle protein [K03110]
* secB (BF3285c1_0762): preprotein translocase subunit SecB [K03071]
* ffh (BF3285c1_1044): signal recognition particle protein [K03106; EC 3.6.5.4]
* tatA (BF3285c1_1673): twin arginine translocase protein A [K03116]
* tatB (BF3285c1_1674): sec-independent translocase [K03117]
* tatC (BF3285c1_1675): Sec-independent protein translocase protein TatC [K03118]
* virB1 (BF3285c2_0727): type IV secretion system protein VirB1 [K03194]
* virB2 (BF3285c2_0728): type IV secretion system protein VirB2 [K03197]
* virB3 (BF3285c2_0729): type IV secretion system protein VirB3 [K03198]
* virB5 (BF3285c2_0731): type IV secretion system protein VirB5 [K03200]
* virB7 (BF3285c2_0733): type IV secretion system protein VirB7 [K03202]
* virB9 (BF3285c2_0735): type IV secretion system protein VirB9 [K03204]
* virB6 (BF3285c2_0732): type IV secretion system protein VirB6 [K03201]
* virB8 (BF3285c2_0734): type IV secretion system protein VirB8 [K03203]
* virB10 (BF3285c2_0736): type IV secretion system protein VirB10 [K03195]
* virB4 (BF3285c2_0730): type IV secretion system protein VirB4 [K03199; EC 7.4.2.8]
* virB11 (BF3285c2_0737): type IV secretion system protein VirB11 [K03196; EC 7.4.2.8]

This pathway is Bacterial secretion system - Brucella vulpis.
KEGG pathway bvl03070
Class: Environmental Information Processing > Membrane transport
